Organism: Aegilops tauschii
Source: MapMan bin assignment (PLAZA 5.0)

Uridine/cytidine kinase (3):
AET5Gv20664300, AET4Gv20212600, AET7Gv20635600

Uracil phosphoribosyltransferase (1):
AET1Gv20676500

MapMan bin: Nucleotide metabolism > pyrimidines > salvage pathway
Identifier: 6.2.2
Parent bin: Nucleotide metabolism > pyrimidines
Child terms with annotated genes: Nucleotide metabolism > pyrimidines > salvage pathway > uridine/cytidine kinase (UCK) (3); Nucleotide metabolism > pyrimidines > salvage pathway > uracil phosphoribosyltransferase (UPP) (1)
